Insulin secretion - Sorex fumeus (smoky shrew)
KEGG pathway sfum04911
Organism: Sorex fumeus (smoky shrew) (Eukaryotes > Animals > Mammals > Eulipotyphla)
Genes are placed on KEGG's reference pathway by orthology. The organism may not use every step.
Class: Organismal Systems > Endocrine system

Interactions and regulation (reference wiring, genes placed by orthology)
Key: -> activation, -| inhibition, => induced expression, =| repressed expression, --- binding, -+- dissociation, ..> indirect effect, -/- lost interaction, ... state change.
ATP -| TRPM4; ABCC8
Calcium cation -> CAMK2B group (CAMK2B, CAMK2G, CAMK2D, CAMK2A)
GCG -> GLP1R
GLP1R -> 130017394 [GNAS]/130017428 [GNAS]
130017394 [GNAS]/130017428 [GNAS] -> ADCY2 group (ADCY2, ADCY3, ADCY4, ADCY5, ADCY6, ADCY7, ADCY8, ADCY9, 130017598 [ADCY1])
ADCY2 group -> 3',5'-Cyclic AMP
3',5'-Cyclic AMP -> PRKACA/PRKACB
PRKACA/PRKACB -> CREB1 group (CREB1, ATF2, ATF4, CREB3, CREB3L3, CREB3L4, CREB3L2, CREB3L1, CREB5, ATF6B); CACNA1C group (CACNA1C, CACNA1D, CACNA1F, CACNA1S); PDX1; ITPR3
PRKACA/PRKACB -| ABCC8
PDX1 => INS
CREB1 group => INS
GIP -> GPR119
GPR119 -> 130017394 [GNAS]/130017428 [GNAS]
ADCYAP1 -> ADCYAP1R1
ADCYAP1R1 -> 130017394 [GNAS]/130017428 [GNAS]; GNA11/130027969 [GNAQ]
GNA11/130027969 [GNAQ] -> PLCB1 group (PLCB1, PLCB4, PLCB3, PLCB2)
PLCB1 group -> D-myo-Inositol 1,4,5-trisphosphate; Diacylglycerol
D-myo-Inositol 1,4,5-trisphosphate -> ITPR3
Diacylglycerol -> PRKCA/PRKCB/PRKCG
CCK -> CCKAR
CCKAR -> GNA11/130027969 [GNAQ]
Acetylcholine -> CHRM3
CHRM3 -> GNA11/130027969 [GNAQ]
the complex of RIMS2 + PCLO -> RAB3A
Fatty acid -> FFAR1
FFAR1 -> GNA11/130027969 [GNAQ]

Genes
FXYD2 (130016834): sodium/potassium-transporting ATPase subunit gamma (FXYD domain-containing ion transport regulator 2) [K01538]
130018936: sodium\/potassium-transporting ATPase subunit alpha-2 [K01539; EC 7.2.2.13]
ATP1A3 (130044157): (RefSeq) sodium\/potassium-transporting ATPase subunit alpha-3 [K01539; EC 7.2.2.13]
130045044: sodium\/potassium-transporting ATPase subunit alpha-2 [K01539; EC 7.2.2.13]
130045045: sodium\/potassium-transporting ATPase subunit alpha-2-like [K01539; EC 7.2.2.13]
ATP1A1 (130046143): (RefSeq) sodium\/potassium-transporting ATPase subunit alpha-1 [K01539; EC 7.2.2.13]
ATP1B1 (130017801): sodium/potassium-transporting ATPase subunit beta [K01540]
ATP1B2 (130024226): sodium/potassium-transporting ATPase subunit beta [K01540]
ATP1B3 (130030032): sodium/potassium-transporting ATPase subunit beta [K01540]
ATP1B4 (130034229): sodium/potassium-transporting ATPase subunit beta [K01540]
PRKCA (130035553): (RefSeq) protein kinase C alpha type [K02677; EC 2.7.11.13]
CHRM3 (130022909): muscarinic acetylcholine receptor M3 [K04131]
CCKAR (130033959): cholecystokinin A receptor [K04194]
FFAR1 (130043985): free fatty acid receptor 1 [K04325]
PRKACA (130028691): cAMP-dependent protein kinase catalytic subunit alpha [K04345; EC 2.7.11.11]
PRKACB (130032069): cAMP-dependent protein kinase catalytic subunit beta isoform X1 [K04345; EC 2.7.11.11]
ATF4 (130044847): cyclic AMP-dependent transcription factor ATF-4 [K04374]
ATF2 (130019652): cyclic AMP-dependent transcription factor ATF-2 [K04450]
CAMK2B (130022684): (RefSeq) calcium\/calmodulin-dependent protein kinase type II subunit beta isoform X1 [K04515; EC 2.7.11.17]
CAMK2G (130022697): (RefSeq) calcium\/calmodulin-dependent protein kinase type II subunit gamma isoform X1 [K04515; EC 2.7.11.17]
CAMK2D (130025960): (RefSeq) calcium\/calmodulin-dependent protein kinase type II subunit delta isoform X1 [K04515; EC 2.7.11.17]
CAMK2A (130032947): (RefSeq) calcium\/calmodulin-dependent protein kinase type II subunit alpha isoform X1 [K04515; EC 2.7.11.17]
INS (130039917): insulin [K04526]
STX1A (130017562): (RefSeq) syntaxin-1A [K04560]
GLP1R (130044720): glucagon-like peptide 1 receptor [K04581]
ADCYAP1R1 (130027370): pituitary adenylate cyclase-activating polypeptide type I receptor [K04587]
130017394: guanine nucleotide-binding protein G(s) subunit alpha isoform X1 [K04632]
130017428: neuroendocrine secretory protein 55-like [K04632]
130027969: guanine nucleotide-binding protein G(q) subunit alpha [K04634]
GNA11 (130022142): (RefSeq) guanine nucleotide-binding protein subunit alpha-11 [K04635]
CACNA1C (130027181): voltage-dependent calcium channel L type alpha-1C [K04850]
CACNA1D (130037309): voltage-dependent calcium channel L type alpha-1D [K04851]
CACNA1F (130036690): voltage-dependent calcium channel L type alpha-1F [K04853]
CACNA1S (130019977): voltage-dependent calcium channel L type alpha-1S [K04857]
KCNMA1 (130022738): potassium large conductance calcium-activated channel subfamily M alpha member 1 [K04936]
KCNMB1 (130041070): potassium large conductance calcium-activated channel subfamily M beta member 1 [K04937]
KCNMB2 (130020052): potassium large conductance calcium-activated channel subfamily M beta member 2 [K04938]
KCNMB3 (130020127): potassium large conductance calcium-activated channel subfamily M beta member 3 [K04939]
KCNMB4 (130038865): potassium large conductance calcium-activated channel subfamily M beta member 4 [K04941]
KCNN1 (130028970): potassium intermediate/small conductance calcium-activated channel subfamily N member 1 [K04942]
KCNN2 (130026046): potassium intermediate/small conductance calcium-activated channel subfamily N member 2 [K04943]
KCNN3 (130032064): potassium intermediate/small conductance calcium-activated channel subfamily N member 3 [K04944]
KCNN4 (130044381): potassium intermediate/small conductance calcium-activated channel subfamily N member 4 [K04945]
ITPR3 (130040240): inositol 1,4,5-triphosphate receptor type 3 [K04960]
RYR2 (130022802): ryanodine receptor 2 [K04962]
TRPM4 (130043581): transient receptor potential cation channel subfamily M member 4 [K04979]
KCNJ11 (130039056): potassium inwardly-rectifying channel subfamily J member 11 [K05004]
ABCC8 (130039044): ATP-binding cassette subfamily C (CFTR/MRP) member 8 [K05032]
CCK (130037251): cholecystokinin [K05226]
GIP (130035064): gastric inhibitory polypeptide [K05258]
GCG (130019715): glucagon [K05259]
ADCYAP1 (130045208): pituitary adenylate cyclase-activating polypeptide [K05262]
PLCB1 (130030026): (RefSeq) 1-phosphatidylinositol 4,5-bisphosphate phosphodiesterase beta-1 isoform X1 [K05858; EC 3.1.4.11]
PLCB4 (130030099): (RefSeq) 1-phosphatidylinositol 4,5-bisphosphate phosphodiesterase beta-4 isoform X1 [K05858; EC 3.1.4.11]
PLCB3 (130039789): (RefSeq) 1-phosphatidylinositol 4,5-bisphosphate phosphodiesterase beta-3 [K05858; EC 3.1.4.11]
PLCB2 (130041441): (RefSeq) 1-phosphatidylinositol 4,5-bisphosphate phosphodiesterase beta-2 [K05858; EC 3.1.4.11]
CREB1 (130020896): cyclic AMP-responsive element-binding protein 1 isoform X1 [K05870]
SLC2A1 (130031367): MFS transporter, SP family, solute carrier family 2 (facilitated glucose transporter), member 1 [K07299]
SLC2A2 (130020085): MFS transporter, SP family, solute carrier family 2 (facilitated glucose transporter), member 2 [K07593]
PDX1 (130019406): insulin promoter factor 1 [K07594]
RAB3A (130028674): (RefSeq) ras-related protein Rab-3A [K07882]
130017598: adenylate cyclase type 1 [K08041; EC 4.6.1.1]
ADCY2 (130018356): (RefSeq) adenylate cyclase type 2 [K08042; EC 4.6.1.1]
ADCY3 (130031339): (RefSeq) adenylate cyclase type 3 [K08043; EC 4.6.1.1]
ADCY4 (130041522): (RefSeq) adenylate cyclase type 4 [K08044; EC 4.6.1.1]
ADCY5 (130034999): adenylate cyclase type 5 [K08045; EC 4.6.1.1]
ADCY6 (130029208): (RefSeq) adenylate cyclase type 6 isoform X1 [K08046; EC 4.6.1.1]
ADCY7 (130043807): (RefSeq) adenylate cyclase type 7 isoform X1 [K08047; EC 4.6.1.1]
ADCY8 (130037605): (RefSeq) adenylate cyclase type 8 isoform X1 [K08048; EC 4.6.1.1]
ADCY9 (130042783): (RefSeq) adenylate cyclase type 9 [K08049; EC 4.6.1.1]
GPR119 (130017054): glucose-dependent insulinotropic receptor [K08424]
CREB5 (130027313): cyclic AMP-responsive element-binding protein 5 isoform X1 [K09047]
CREB3 (130026323): cyclic AMP-responsive element-binding protein 3 [K09048]
CREB3L3 (130028912): cyclic AMP-responsive element-binding protein 3-like protein 3 isoform X1 [K09048]
CREB3L4 (130031452): cyclic AMP-responsive element-binding protein 3-like protein 4 [K09048]
CREB3L2 (130032444): cyclic AMP-responsive element-binding protein 3-like protein 2 isoform X1 [K09048]
CREB3L1 (130038985): cyclic AMP-responsive element-binding protein 3-like protein 1 [K09048]
ATF6B (130035331): cyclic AMP-dependent transcription factor ATF-6 beta [K09049]
GCK (130022687): (RefSeq) hexokinase-4 [K12407; EC 2.7.1.2]
RIMS2 (130020953): (RefSeq) regulating synaptic membrane exocytosis protein 2 isoform X1 [K15297]
PCLO (130027464): (RefSeq) protein piccolo isoform X1 [K16882]
SNAP25 (130030779): (RefSeq) synaptosomal-associated protein 25 isoform X1 [K18211]
PRKCB (130045897): (RefSeq) protein kinase C beta type isoform X1 [K19662; EC 2.7.11.13]
PRKCG (130043464): (RefSeq) protein kinase C gamma type [K19663; EC 2.7.11.13]
